Glycine biosynthesis in Bartonella bovis 91-4

Class: Amino-acid biosynthesis. Proteins placed by automatic annotation (unreviewed entries).

Sub-pathway: glycine from L-serine
Step 1 of 1: glycine hydroxymethyltransferase (EC 2.1.2.1). Genes: glyA (BBbe_05860, N6UII3)
  (6R)-5,10-methylene-5,6,7,8-tetrahydrofolate + glycine + H2O = (6S)-5,6,7,8-tetrahydrofolate + L-serine [RHEA:15481]
